(S)-3-hydroxy-3-methylglutaryl-CoA degradation in Homo sapiens

Class: Metabolic intermediate metabolism. Proteins placed by automatic annotation (unreviewed entries).

Sub-pathway: acetoacetate from (S)-3-hydroxy-3-methylglutaryl-CoA
Step 1 of 1: hydroxymethylglutaryl-CoA lyase (EC 4.1.3.4). Genes: HMGCL (hCG_37683, B1AK13), B7Z212, B7Z4D4, HMGCLL1 (G5E9S9), HMGCL (H0Y2L7), O95896, DKFZp434G1411 (Q9NT06)
  (3S)-3-hydroxy-3-methylglutaryl-CoA = acetoacetate + acetyl-CoA [RHEA:24404]

Not placed at a step:
Other members. Genes: HMGCLL1 (F6UCF5)
